# beta-Alanine metabolism - Spermophilus citellus (European ground squirrel)
KEGG pathway scil00410
Organism: Spermophilus citellus (European ground squirrel)
Projected from a reference pathway through KEGG orthologs, so not all of it need apply to this organism.
Only part of this genome's gene assignments is listed here.
Class: Metabolism > Metabolism of other amino acids

Malonate semialdehyde pathway, propanoyl-CoA => acetyl-CoA (module M00013, partly present)
Step 1: Propanoyl-CoA <=> Propenoyl-CoA. Propanoyl-CoA + Oxygen <=> Propenoyl-CoA + Hydrogen peroxide (R12356, EC 1.3.3.6). Catalysed by acyl-CoA oxidase: ACOX1 (308636032), ACOX3 (308654397).
Step 2: Propenoyl-CoA <=> 3-Hydroxypropionyl-CoA. 3-Hydroxypropionyl-CoA <=> Propenoyl-CoA + H2O (R03045, EC 4.2.1.17). Catalysed by enoyl-CoA hydratase: ECHS1 (308634253); enoyl-CoA hydratase / long-chain 3-hydroxyacyl-CoA dehydrogenase: HADHA (308632515).
Step 3: 3-Hydroxypropionyl-CoA <=> 3-Hydroxypropanoate. 3-Hydroxypropanoate + CoA <=> 3-Hydroxypropionyl-CoA + H2O (R03158, EC 3.1.2.4). Catalysed by 3-hydroxyisobutyryl-CoA hydrolase: HIBCH (308630442).
Step 4: 3-Hydroxypropanoate <=> 3-Oxopropanoate. Reaction R01608.
Step 5: 3-Oxopropanoate => Acetyl-CoA. Reaction R00705 or R00706.

Further reactions
L-Aspartate => beta-Alanine. L-Aspartate <=> beta-Alanine + CO2 (R00489, EC 4.1.1.15). Catalysed by glutamate decarboxylase: GAD1 (308630741), GAD2 (308652071).
Malonyl-CoA => Acetyl-CoA. Malonyl-CoA <=> Acetyl-CoA + CO2 (R00233, EC 4.1.1.9). Catalysed by malonyl-CoA decarboxylase: MLYCD (308637927).
3-Ureidopropionate <=> beta-Alanine. 3-Ureidopropionate + H2O <=> beta-Alanine + CO2 + Ammonia (R00905, EC 3.5.1.6). Catalysed by beta-ureidopropionase: UPB1 (308643690).
3-Aminopropanal => beta-Alanine. 3-Aminopropanal + NAD+ + H2O <=> beta-Alanine + NADH + H+ (R00904, EC 1.2.1.3). Catalysed by aldehyde dehydrogenase family 9 member A1: ALDH9A1 (308651446).
4-Aminobutyraldehyde => 4-Aminobutanoate. 4-Aminobutyraldehyde + NAD+ + H2O <=> 4-Aminobutanoate + NADH + H+ (R02549, EC 1.2.1.3). Catalysed by aldehyde dehydrogenase family 9 member A1: ALDH9A1.
1,3-Diaminopropane => 3-Aminopropanal. 1,3-Diaminopropane + Oxygen + H2O <=> 3-Aminopropanal + Ammonia + Hydrogen peroxide (R03139, EC 1.4.3.21). Catalysed by primary-amine oxidase: AOC3 (308635859), AOC2 (308635860).
